Pathway: Amino sugar and nucleotide sugar metabolism - Phycicoccus endophyticus
KEGG pathway pei00520
Organism: Phycicoccus endophyticus (Prokaryotes > Bacteria > Actinomycetota > Phycicoccus)
The steps and any description are KEGG's general ones. This genome's genes are matched to them by orthology.
Class: Metabolism > Glycan biosynthesis and metabolism

UDP-Glc biosynthesis, Glc => UDP-Glc (module M00549, complete in this genome):
1) alpha-D-Glucose => alpha-D-Glucose 6-phosphate. ATP + alpha-D-Glucose <=> ADP + alpha-D-Glucose 6-phosphate (R01786, EC 2.7.1.2). Catalysed by glucokinase: H9L10_14035. Alternatively: Polyphosphate + alpha-D-Glucose <=> Polyphosphate + alpha-D-Glucose 6-phosphate (R02189, EC 2.7.1.63). Catalysed by polyphosphate glucokinase: H9L10_04775.
2) alpha-D-Glucose 6-phosphate <=> D-Glucose 1-phosphate. D-Glucose 1-phosphate <=> alpha-D-Glucose 6-phosphate (R00959, EC 5.4.2.2). Catalysed by phosphoglucomutase: H9L10_08570.
3) D-Glucose 1-phosphate <=> UDP-glucose. UTP + D-Glucose 1-phosphate <=> Diphosphate + UDP-glucose (R00289, EC 2.7.7.9). Catalysed by UTP--glucose-1-phosphate uridylyltransferase: H9L10_01155.

UDP-GlcNAc biosynthesis, prokaryotes, Fru-6P => UDP-GlcNAc (module M00909, complete in this genome):
1) D-Fructose 6-phosphate => D-Glucosamine 6-phosphate. L-Glutamine + D-Fructose 6-phosphate <=> L-Glutamate + D-Glucosamine 6-phosphate (R00768, EC 2.6.1.16). Catalysed by glutamine---fructose-6-phosphate transaminase (isomerizing): glmS (H9L10_01660).
2) D-Glucosamine 6-phosphate <=> alpha-D-Glucosamine 1-phosphate. alpha-D-Glucosamine 1-phosphate <=> D-Glucosamine 6-phosphate (R02060, EC 5.4.2.10). Catalysed by phosphoglucosamine mutase: H9L10_09855.
3) alpha-D-Glucosamine 1-phosphate => N-Acetyl-alpha-D-glucosamine 1-phosphate. Acetyl-CoA + alpha-D-Glucosamine 1-phosphate <=> CoA + N-Acetyl-alpha-D-glucosamine 1-phosphate (R05332, EC 2.3.1.157). Catalysed by bifunctional UDP-N-acetylglucosamine pyrophosphorylase / glucosamine-1-phosphate N-acetyltransferase: glmU (H9L10_01310).
4) N-Acetyl-alpha-D-glucosamine 1-phosphate => UDP-N-acetyl-alpha-D-glucosamine. UTP + N-Acetyl-alpha-D-glucosamine 1-phosphate <=> Diphosphate + UDP-N-acetyl-alpha-D-glucosamine (R00416, EC 2.7.7.23). Catalysed by bifunctional UDP-N-acetylglucosamine pyrophosphorylase / glucosamine-1-phosphate N-acetyltransferase: glmU.

GDP-Man biosynthesis, Fru-6P => GDP-Man (module M01000, complete in this genome):
1) D-Fructose 6-phosphate <=> D-Mannose 6-phosphate. D-Mannose 6-phosphate <=> D-Fructose 6-phosphate (R00772, EC 5.3.1.8). Catalysed by mannose-6-phosphate isomerase: manA (H9L10_09040).
2) D-Mannose 6-phosphate <=> D-Mannose 1-phosphate (R01818, EC 5.4.2.8). Catalysed by phosphomannomutase: H9L10_02385, H9L10_02780.
3) D-Mannose 1-phosphate <=> GDP-mannose. GTP + D-Mannose 1-phosphate <=> Diphosphate + GDP-mannose (R00885, EC 2.7.7.13). Catalysed by mannose-1-phosphate guanylyltransferase: H9L10_02265.

UDP-Galf biosynthesis, UDP-Glc => UDP-Galf (module M01004, complete in this genome):
1) UDP-glucose <=> UDP-alpha-D-galactose (R00291, EC 5.1.3.2). Catalysed by UDP-glucose 4-epimerase: H9L10_03295, H9L10_10805, galE (H9L10_14660).
2) UDP-alpha-D-galactose <=> UDP-alpha-D-galactofuranose (R00505, EC 5.4.99.9). Catalysed by UDP-galactopyranose mutase: glf (H9L10_02640).

Further reactions:
  UDP-N-acetyl-alpha-D-glucosamine => UDP-N-acetyl-3-(1-carboxyvinyl)-D-glucosamine. Phosphoenolpyruvate + UDP-N-acetyl-alpha-D-glucosamine <=> UDP-N-acetyl-3-(1-carboxyvinyl)-D-glucosamine + Orthophosphate (R00660, EC 2.5.1.7). Catalysed by UDP-N-acetylglucosamine 1-carboxyvinyltransferase: H9L10_06595.
  1,6-Anhydro-N-acetyl-beta-muramate => N-Acetylmuramic acid 6-phosphate. ATP + 1,6-Anhydro-N-acetyl-beta-muramate + H2O <=> ADP + N-Acetylmuramic acid 6-phosphate (R12755, EC 2.7.1.170). Catalysed by anhydro-N-acetylmuramic acid kinase: H9L10_14470.
  UDP-glucose => UDP-glucuronate. UDP-glucose + H2O + 2 NAD+ <=> UDP-glucuronate + 2 NADH + 2 H+ (R00286, EC 1.1.1.22). Catalysed by UDPglucose 6-dehydrogenase: H9L10_02595.
  alpha-D-Galactose => alpha-D-Galactose 1-phosphate. ATP + alpha-D-Galactose <=> ADP + alpha-D-Galactose 1-phosphate (R01092, EC 2.7.1.6). Catalysed by galactokinase: galK (H9L10_02245).
  D-Glucosamine 6-phosphate => D-Fructose 6-phosphate. D-Glucosamine 6-phosphate + H2O <=> D-Fructose 6-phosphate + Ammonia (R00765, EC 3.5.99.6). Catalysed by glucosamine-6-phosphate deaminase: H9L10_10470.
  Chitin => N-Acetyl-D-glucosamine. Chitin + H2O <=> N-Acetyl-D-glucosamine + Chitin (R01206, EC 3.2.1.14). Catalysed by chitinase: H9L10_01105, H9L10_01115, H9L10_11730.
  N-Acetyl-D-glucosamine 6-phosphate => D-Glucosamine 6-phosphate. N-Acetyl-D-glucosamine 6-phosphate + H2O <=> D-Glucosamine 6-phosphate + Acetate (R02059, EC 3.5.1.25). Catalysed by N-acetylglucosamine-6-phosphate deacetylase: H9L10_14065.
  Chitin => Chitobiose. Chitin + H2O <=> Chitobiose + Chitin (R02334, EC 3.2.1.14). Catalysed by chitinase: H9L10_01105, H9L10_01115, H9L10_11730.
  Chitobiose => N-Acetyl-D-glucosamine. Chitobiose + H2O <=> 2 N-Acetyl-D-glucosamine (R00022, EC 3.2.1.52). Catalysed by beta-N-acetylhexosaminidase: H9L10_01710, H9L10_10465, H9L10_11950.
  N-Acetylmuramic acid 6-phosphate <=> N-Acetyl-D-glucosamine 6-phosphate. (R)-Lactate + N-Acetyl-D-glucosamine 6-phosphate <=> N-Acetylmuramic acid 6-phosphate + H2O (R08555, EC 4.2.1.126). Catalysed by N-acetylmuramic acid 6-phosphate etherase: murQ (H9L10_11930).
  D-Glucose 1-phosphate <=> ADP-glucose. ATP + D-Glucose 1-phosphate <=> Diphosphate + ADP-glucose (R00948, EC 2.7.7.27). Catalysed by glucose-1-phosphate adenylyltransferase: glgC (H9L10_05695).
  UDP-L-arabinose <=> UDP-L-arabinofuranose (R09009, EC 5.4.99.9). Catalysed by UDP-galactopyranose mutase: glf.
  D-Mannose => D-Mannose 6-phosphate. Protein N(pi)-phospho-L-histidine + D-Mannose <=> Protein histidine + D-Mannose 6-phosphate (R02630, EC 2.7.1.191). Catalysed by mannose PTS system EIIA component: H9L10_14270.
  D-Fructose => D-Fructose 6-phosphate. ATP + D-Fructose <=> ADP + D-Fructose 6-phosphate (R00760, EC 2.7.1.4). Catalysed by fructokinase: H9L10_09820.

Other genes on the map:
  H9L10_02110: N-acetyltransferase [K13018; EC 2.3.1.201]

Modules complete in this genome:
  UDP-Glc biosynthesis, Glc => UDP-Glc (M00549)
  UDP-GlcNAc biosynthesis, prokaryotes, Fru-6P => UDP-GlcNAc (M00909)
  UDP-Galf biosynthesis, UDP-Glc => UDP-Galf (M01004)
  GDP-Man biosynthesis, Fru-6P => GDP-Man (M01000)
